Protein biosynthesis > translation initiation
Gossypium hirsutum, MapMan bin assignment (PLAZA 5.0)

Identifier: 17.4
Parent bin: Protein biosynthesis
Child terms with annotated genes: Protein biosynthesis > translation initiation > Pre-Initiation Complex (PIC) module (144); Protein biosynthesis > translation initiation > mRNA loading (70); Protein biosynthesis > translation initiation > eIF2A-eIF5B initiator tRNA carrier complex (4)

Protein biosynthesis > translation initiation > Pre-Initiation Complex (PIC) module (144):
- Gohir.A09G062700
- Gohir.D13G145600
- Gohir.A11G243500
- Gohir.D13G104600
- Gohir.D06G202300
- Gohir.A13G225800
- Gohir.A09G044900
- Gohir.D06G132300
- Gohir.D09G126700
- Gohir.D06G118466
- Gohir.D11G290400
- Gohir.A04G021000
- Gohir.A10G223000
- Gohir.A11G280100
- Gohir.A08G207600
- Gohir.D07G001450
- Gohir.A05G102200
- Gohir.D07G079950
- Gohir.A05G231500
- Gohir.D06G106300
- Gohir.A01G075600
- Gohir.D05G163900
- Gohir.A11G308200
- Gohir.D11G290500
- Gohir.A08G197000
- Gohir.A11G280201
- Gohir.D09G105900
- Gohir.A10G026600
- Gohir.D10G173900
- Gohir.D09G187600
- Gohir.A06G095600
- Gohir.A10G137350
- Gohir.A02G051600
- Gohir.D08G047300
- Gohir.A13G016400
- Gohir.A08G050100
- Gohir.A05G381100
- Gohir.D08G214200
- Gohir.D08G019200
- Gohir.A08G126400
- Gohir.A01G187400
- Gohir.A05G392700
- Gohir.D04G034300
- Gohir.D04G024400
- Gohir.D05G037600
- Gohir.D10G235300
- Gohir.D09G203200
- Gohir.D13G017500
- Gohir.D02G056500
- Gohir.A05G047900
- Gohir.D08G060000
- Gohir.A09G008500
- Gohir.D11G324900
- Gohir.A08G036700
- Gohir.A11G217200
- Gohir.A01G079800
- Gohir.A09G193400
- Gohir.D10G245400
- Gohir.D09G046600
- Gohir.D13G231200
- Gohir.A09G236200
- Gohir.D13G140900
- Gohir.D11G089501
- Gohir.D07G195200
- Gohir.D05G283000
- Gohir.A09G048100
- Gohir.A11G268500
- Gohir.A09G209800
- Gohir.A05G264150
- Gohir.D11G325000
- Gohir.D09G061700
- Gohir.D01G062900
- Gohir.D07G228450
- Gohir.A09G130800
- Gohir.D09G126800
- Gohir.D11G280900
- Gohir.A11G309600
- Gohir.A09G062800
- Gohir.A06G098502
- Gohir.D13G118950
- Gohir.D03G121600
- Gohir.D01G067000
- Gohir.D02G238500
- Gohir.D10G027200
- Gohir.A06G128300
- Gohir.A08G009200
- Gohir.A13G137800
- Gohir.D10G129301
- Gohir.D01G182300
- Gohir.A11G309500
- Gohir.D11G158500
- Gohir.D06G100650
- Gohir.D01G062600
- Gohir.A04G021200
- Gohir.D07G145201
- Gohir.A09G130900
- Gohir.D08G224200
- Gohir.A08G226000
- Gohir.D12G226800
- Gohir.D05G365600
- Gohir.D05G143600
- Gohir.A10G233100
- Gohir.D09G007900
- Gohir.A03G216900
- Gohir.A09G109300
- Gohir.D09G237000
- Gohir.A05G036100
- Gohir.A12G224100
- Gohir.A06G040300
- Gohir.A06G166000
- Gohir.D11G278500
- Gohir.A06G194600
- Gohir.D09G061800
- Gohir.D07G177400
- Gohir.D11G253200
- Gohir.A13G140800
- Gohir.A05G281000
- Gohir.A07G188600
- Gohir.D12G113400
- Gohir.D06G041300
- Gohir.D06G171400
- Gohir.D01G023487
- Gohir.A07G075450
- Gohir.A01G075300
- Gohir.D06G095700
- Gohir.D05G233900
- Gohir.D08G147900
- Gohir.A05G161200
- Gohir.A13G101100
- Gohir.A03G045400
- Gohir.D08G124500
- Gohir.A12G110400
- Gohir.D05G049800
- Gohir.D05G327500
- Gohir.A01G033000
- Gohir.A12G046100
- Gohir.D12G045200
- Gohir.D11G323600
- Gohir.D05G101900
- Gohir.A10G167800
- Gohir.D08G246400
- Gohir.A11G151500
- Gohir.D13G142600
- Gohir.D05G365700

Protein biosynthesis > translation initiation > mRNA loading (70):
Gohir.D05G009500 Gohir.D05G154200 Gohir.D11G341700 Gohir.D08G161400 Gohir.A10G064600 Gohir.D05G207500 Gohir.A13G042600 Gohir.A05G136500 Gohir.D08G039366 Gohir.D09G080100 Gohir.D12G033600 Gohir.A13G206600 Gohir.D13G041000 Gohir.A08G140400 Gohir.D05G207566 Gohir.A05G040700 Gohir.D02G047900 Gohir.A06G020400 Gohir.D06G085200 Gohir.A08G236300 Gohir.D10G059400 Gohir.A01G122600 Gohir.D12G102000 Gohir.A11G047000 Gohir.A04G067900
Gohir.A10G057600 Gohir.A05G008800 Gohir.D12G101800 Gohir.D05G138500 Gohir.A05G204300 Gohir.A01G163000 Gohir.D03G064800 Gohir.A06G085900 Gohir.D01G110100 Gohir.D10G159200 Gohir.A02G042300 Gohir.D02G208500 Gohir.A04G122600 Gohir.D13G211200 Gohir.D04G106500 Gohir.D11G050500 Gohir.A02G105904 Gohir.A06G198300 Gohir.D08G039432 Gohir.A13G099500 Gohir.A03G203500 Gohir.A12G099000 Gohir.D06G205700 Gohir.D01G151800 Gohir.A06G112400
Gohir.A02G082700 Gohir.D02G224800 Gohir.A08G028700 Gohir.A12G038700 Gohir.A03G187700 Gohir.D08G256900 Gohir.A09G079800 Gohir.D13G102900 Gohir.D05G042400 Gohir.D06G116600 Gohir.A05G151800 Gohir.D02G090801 Gohir.D02G157500 Gohir.A12G098600 Gohir.D06G018800 Gohir.D10G066100 Gohir.A11G322600 Gohir.A10G108600 Gohir.D04G164600 Gohir.A03G133200

Protein biosynthesis > translation initiation > eIF2A-eIF5B initiator tRNA carrier complex (4):
Gohir.A02G009975, Gohir.A04G138500, Gohir.D02G010200, Gohir.D04G181400
